3,4-dihydroxybenzoate biosynthesis in Vreelandella salicampi

Class: Aromatic compound metabolism. Proteins placed by automatic annotation (unreviewed entries).

Sub-pathway: 3,4-dihydroxybenzoate from 3-dehydroquinate
Step 2 of 2: 3-dehydroshikimate dehydratase (EC 4.2.1.118). Genes: HZS81_15305 (A0A7Z0RVZ8)
  3-dehydroshikimate = 3,4-dihydroxybenzoate + H2O [RHEA:24848]
